# 4 > 6 > 7 > 7

Organism: Solanum tuberosum
Source: MapMan bin assignment (Mercator4 v7, UniTato)

4 > 6 > 7 > 7 > 1 (1):
- Soltu.DM.02G002900

Identifier: 4.6.7.7
Parent bin: Amino acid metabolism > amino acid degradation > branched-chain amino acids
Child terms with annotated genes: 4 > 6 > 7 > 7 > 1 (1)
